NAD(+) biosynthesis in Williamsoniiplasma somnilux

Class: Cofactor biosynthesis. Proteins placed by automatic annotation (unreviewed entries).

Sub-pathway: nicotinate D-ribonucleotide from nicotinate
Step 1 of 1: nicotinate phosphoribosyltransferase (EC 6.3.4.21); nicotinate-nucleotide diphosphorylase (carboxylating) (EC 2.4.2.19). Genes: pncB (ESOMN_v1c01870, A0A2K8NXK9)
  5-phospho-alpha-D-ribose 1-diphosphate + nicotinate + ATP + H2O = nicotinate beta-D-ribonucleotide + ADP + phosphate + diphosphate [RHEA:36163]
  nicotinate beta-D-ribonucleotide + CO2 + diphosphate = quinolinate + 5-phospho-alpha-D-ribose 1-diphosphate + 2 H(+) [RHEA:12733]

Sub-pathway: deamido-NAD(+) from nicotinate D-ribonucleotide
Step 1 of 1: nicotinate-nucleotide adenylyltransferase (EC 2.7.7.18); bis(5'-nucleosyl)-tetraphosphatase (symmetrical) (EC 3.6.1.41). Genes: nadD (ESOMN_v1c03310, A0A2K8P1D2)
  nicotinate beta-D-ribonucleotide + ATP + H(+) = deamido-NAD(+) + diphosphate [RHEA:22860]
  P(1),P(4)-bis(5'-adenosyl) tetraphosphate + H2O = 2 ADP + 2 H(+) [RHEA:24252]

Sub-pathway: NAD(+) from deamido-NAD(+) (ammonia route)
Step 1 of 1: NAD(+) synthase (EC 6.3.1.5). Genes: nadE (ESOMN_v1c04310, A0A2K8P1M7)
  deamido-NAD(+) + NH4(+) + ATP = AMP + diphosphate + NAD(+) + H(+) [RHEA:21188]
